Disease: Three M Syndrome 3
Species: Mus musculus
Database: Rat Genome Database disease ontology annotations
Identifier: DOID:9002003
Synonyms: 3M3; 3M Syndrome 3
Parent terms: is a 3-M syndrome
Evidence codes: ISO sequence orthology

Genes annotated directly (1):
- Ccdc8 (coiled-coil domain containing 8): ISO from OMIM; ISO from ClinVar PMID:21737058
